Pathway: Tryptophan metabolism - Shewanella glacialimarina
KEGG pathway sgla00380
Organism: Shewanella glacialimarina (Prokaryotes > Bacteria > other Gammaproteobacteria > Shewanella)
The steps and any description are KEGG's general ones. This genome's genes are matched to them by orthology.
Class: Metabolism > Amino acid metabolism

Reactions
* 3-Hydroxyanthranilate => Cinnavalininate. 2 3-Hydroxyanthranilate + 4 Oxygen <=> Cinnavalininate + 2 Superoxide + 2 Hydrogen peroxide + 2 H+ (R02670, EC 1.11.1.21, 1.11.1.6). Catalysed by catalase: FJ709_14990, FJ709_16870; catalase-peroxidase: katG (FJ709_03320), katG (FJ709_08320).
* (Indol-3-yl)acetamide => Indole-3-acetate. (Indol-3-yl)acetamide + H2O <=> Indole-3-acetate + Ammonia (R03096, EC 3.5.1.4). Catalysed by amidase: FJ709_08690.
* 2-Oxoadipate => Glutaryl-CoA. 2-Oxoadipate + CoA + NAD+ <=> Glutaryl-CoA + CO2 + NADH + H+ (R01933, EC 1.2.1.-). Catalysed by dihydrolipoyl dehydrogenase: lpdA (FJ709_01510); 2-oxoglutarate dehydrogenase E2 component (dihydrolipoamide succinyltransferase): odhB (FJ709_08110).
* Crotonoyl-CoA => (S)-3-Hydroxybutanoyl-CoA. (S)-3-Hydroxybutanoyl-CoA <=> Crotonoyl-CoA + H2O (R03026, EC 4.2.1.17). Catalysed by 3-hydroxyacyl-CoA dehydrogenase / enoyl-CoA hydratase / 3-hydroxybutyryl-CoA epimerase: fadJ (FJ709_05670); 3-hydroxyacyl-CoA dehydrogenase / enoyl-CoA hydratase / 3-hydroxybutyryl-CoA epimerase / enoyl-CoA isomerase: fadB (FJ709_00080).
* (S)-3-Hydroxybutanoyl-CoA => Acetoacetyl-CoA. (S)-3-Hydroxybutanoyl-CoA + NAD+ <=> Acetoacetyl-CoA + NADH + H+ (R01975, EC 1.1.1.35). Catalysed by 3-hydroxyacyl-CoA dehydrogenase / enoyl-CoA hydratase / 3-hydroxybutyryl-CoA epimerase: fadJ; 3-hydroxyacyl-CoA dehydrogenase / enoyl-CoA hydratase / 3-hydroxybutyryl-CoA epimerase / enoyl-CoA isomerase: fadB.
* Acetoacetyl-CoA => Acetyl-CoA. 2 Acetyl-CoA <=> CoA + Acetoacetyl-CoA (R00238, EC 2.3.1.16, 2.3.1.9). Catalysed by acetyl-CoA C-acetyltransferase: FJ709_11880, FJ709_08760.

Compounds on the reference map, across all species
Acetyl-CoA; L-Tryptophan; Anthranilate; 2-Oxoadipate; L-Kynurenine; Indolepyruvate; Acetoacetyl-CoA; Tryptamine; Indole; Glutaryl-CoA; 3-Hydroxyanthranilate; Indole-3-acetaldehyde; 5-Hydroxy-L-tryptophan; Serotonin; Crotonoyl-CoA; Indole-3-acetate; Indole-3-ethanol; N-Acetylserotonin; 7,8-Dihydroxykynurenate; (S)-3-Hydroxybutanoyl-CoA; 7,8-Dihydro-7,8-dihydroxykynurenate; 4-(2-Aminophenyl)-2,4-dioxobutanoate; Melatonin; 4-Hydroxy-2-quinolinecarboxylic acid; 2-Aminophenol; 2-Aminophenoxazin-3-one; N-Acetylisatin; 2-Aminomuconate; N-Acetylindoxyl; Xanthurenic acid; (Indol-3-yl)acetamide; L-Formylkynurenine; 2,3-Dihydroxyindole; Indole-3-acetaldehyde oxime; 3-Indoleacetonitrile; 3-Hydroxy-L-kynurenine; (Indol-3-yl)glycolaldehyde; gamma-Oxalocrotonate; 2-Formylaminobenzaldehyde; Quinolinate; 2-Aminomuconate semialdehyde; 2-Amino-3-carboxymuconate semialdehyde; 5-Hydroxyindoleacetaldehyde; 5-Hydroxyindoleacetate; 3-Hydroxykynurenamine; 4,8-Dihydroxyquinoline; 5-Hydroxykynurenamine; 4,6-Dihydroxyquinoline; Cinnavalininate; 5-(3'-Carboxy-3'-oxopropenyl)-4,6-dihydroxypicolinate; Formyl-N-acetyl-5-methoxykynurenamine; 6-Hydroxymelatonin; 3-Methylindolepyruvate; 4-(2-Amino-3-hydroxyphenyl)-2,4-dioxobutanoate; 5-Hydroxyindolepyruvate; Formyl-5-hydroxykynurenamine; 5-Hydroxy-N-formylkynurenine; 5-Hydroxykynurenine; 4-(2-Amino-5-hydroxyphenyl)-2,4-dioxobutanoate; Formylanthranilate; 5-(2'-Formylethyl)-4,6-dihydroxypicolinate; 5-(2'-Carboxyethyl)-4,6-dihydroxypicolinate; 5-(3'-Carboxy-3'-oxopropyl)-4,6-dihydroxypicolinate; Indoxyl; 5-Methoxytryptamine; 5-Methoxyindoleacetate; 6-Hydroxykynurenate; 8-Methoxykynurenate; 3-Methoxyanthranilate; 5-Hydroxyindoleacetylglycine; 3-Methyldioxyindole; 2-Formaminobenzoylacetate; Glucobrassicin; N-Methylserotonin; N-Methyltryptamine; Skatole; Picolinic acid; Indolylmethylthiohydroximate; Indolylmethyl-desulfoglucosinolate; S-(Indolylmethylthiohydroximoyl)-L-cysteine; N-Hydroxyl-tryptamine; (R)-(Indol-3-yl)lactate; 2-Oxoindole-3-acetate

Related pathways
* Glycolysis / Gluconeogenesis; Benzoate degradation; Phenylalanine, tyrosine and tryptophan biosynthesis; Aminobenzoate degradation; Nicotinate and nicotinamide metabolism
